Nitrotoluene degradation in unclassified Lachnospiraceae (metagenomic species pangenome msp_0365)
Subsystem of Gut microbiome atlas model msp_0365, a genome-scale metabolic model of unclassified Lachnospiraceae (metagenomic species pangenome msp_0365). It holds 3 reactions.
The model file names no subsystems; reactions are grouped by the subsystem or pathway that their identifiers have in BiGG, VMH, KEGG or MetaCyc, so a group may be only a fragment of its pathway.

reaction | equation | compartment | EC | gene rule | PMID
rxn07804 | 2 NADPH + 2 H+ + Trinitrotoluene → H2O + 2 NADP + 4-Hydroxylamino-2,6-dinitrotoluene | cytosol | 1.-.-.- | - | -
rxn07807 | 2 NADH + 2 H+ + Trinitrotoluene → H2O + 2 NAD + 4-Hydroxylamino-2,6-dinitrotoluene | cytosol | 1.-.-.- | - | -
rxn07832 | 2 NADH + 2 H+ + Trinitrotoluene ⇌ H2O + 2 NAD + 2-Hydroxylamino-4,6-dinitrotoluene | cytosol | 1.-.-.- | - | -